Organism: Aegilops tauschii
Source: MapMan bin assignment (PLAZA 5.0)

Receptor protein (3):
AET3Gv20962900 AET4Gv20103500 AET6Gv20772100

Transducer (16):
AET7Gv20025200, AET6Gv20176100, AET4Gv20014700, AET4Gv20015900, AET1Gv20302800, AET4Gv20684300, AET3Gv20660000, AET4Gv20016700, AET0Gv20120600, AET4Gv20016400, AET4Gv20016300, AET6Gv20043400, AET7Gv21332400, AET4Gv20016600, AET1Gv20819200, AET4Gv20015000

Signalling pathway activator (1):
AET7Gv20371900

B-type ARR response activator (8):
AET6Gv20375700 AET3Gv21067400 AET6Gv20886900 AET3Gv20867800 AET7Gv21253200 AET7Gv20372000 AET7Gv21229900 AET4Gv20599200

A-type ARR response negative regulator (4):
AET2Gv20844600, AET2Gv21206700, AET3Gv21140800, AET5Gv20355700

MapMan bin: Phytohormone action > cytokinin > perception and signal transduction
Identifier: 11.4.2
Parent bin: Phytohormone action > cytokinin
Child terms with annotated genes: Phytohormone action > cytokinin > perception and signal transduction > receptor protein (AHK) (3); Phytohormone action > cytokinin > perception and signal transduction > signal transducer (AHP) (16); Phytohormone action > cytokinin > perception and signal transduction > signalling pathway activator (CKI1) (1); Phytohormone action > cytokinin > perception and signal transduction > B-type ARR response activator (8); Phytohormone action > cytokinin > perception and signal transduction > A-type ARR response negative regulator (4)
